A KEGG organism pathway
Organism: Hymenobacter aerilatus (Prokaryotes > Bacteria > Bacteroidota > Hymenobacter)
Genes are placed on KEGG's reference pathway by orthology. The organism may not use every step.

Reactions:
- Succinate + Quinone => Fumarate + Hydroquinone. Quinone + Succinate <=> Hydroquinone + Fumarate (R02164, EC 1.3.5.1). Catalysed by succinate dehydrogenase flavoprotein subunit: MUN82_12625; succinate dehydrogenase iron-sulfur subunit: MUN82_12630; succinate dehydrogenase cytochrome b subunit: MUN82_12620.
- Ubiquinone + NADH + H+ => Ubiquinol + NAD+. Ubiquinone + NADH + H+ + 4 H+ <=> Ubiquinol + NAD+ + 4 H+ (R11945, EC 7.1.1.2). Catalysed by NADH-quinone oxidoreductase subunit A: MUN82_14650; NADH-quinone oxidoreductase subunit B: MUN82_14655; NADH-quinone oxidoreductase subunit C: MUN82_14660; NADH-quinone oxidoreductase subunit D: nuoD (MUN82_14665); NADH-quinone oxidoreductase subunit E: MUN82_14670; NADH-quinone oxidoreductase subunit F: nuoF (MUN82_14675); NADH-quinone oxidoreductase subunit G: MUN82_14680; NADH-quinone oxidoreductase subunit H: nuoH (MUN82_14685); NADH-quinone oxidoreductase subunit I: MUN82_14690; NADH-quinone oxidoreductase subunit J: MUN82_14695; NADH-quinone oxidoreductase subunit K: nuoK (MUN82_14710); NADH-quinone oxidoreductase subunit L: nuoL (MUN82_14715); NADH-quinone oxidoreductase subunit M: MUN82_14720; NADH-quinone oxidoreductase subunit N: MUN82_14725.

Other genes on the map:
- MUN82_14615: NAD(P)/FAD-dependent oxidoreductase [K03885; EC 1.6.5.9]
- MUN82_16865: NAD(P)/FAD-dependent oxidoreductase [K03885; EC 1.6.5.9]
- MUN82_05435: NAD(P)/FAD-dependent oxidoreductase [K03885; EC 1.6.5.9]
- cyoE (MUN82_01215): heme o synthase [K02257; EC 2.5.1.141]
- MUN82_01220: cytochrome c oxidase subunit 3 [K02276; EC 7.1.1.9]
- MUN82_01225: cytochrome c oxidase subunit 3 [K02276; EC 7.1.1.9]
- MUN82_08225: cytochrome c oxidase subunit 3 [K02276; EC 7.1.1.9]
- MUN82_01205: cbb3-type cytochrome c oxidase subunit I [K02274; EC 7.1.1.9]
- MUN82_01200: cytochrome c oxidase subunit II [K02275; EC 7.1.1.9]
- MUN82_01210: COX15/CtaA family protein [K02259; EC 1.17.99.9]
- ccoN (MUN82_14840): cytochrome-c oxidase, cbb3-type subunit I [K15862; EC 7.1.1.9]
- MUN82_14855: c-type cytochrome [K00406]
- MUN82_19380: c-type cytochrome [K08738]
- atpA (MUN82_15955): F0F1 ATP synthase subunit alpha [K02111; EC 7.1.2.2, 7.2.2.1]
- atpD (MUN82_13825): F0F1 ATP synthase subunit beta [K02112; EC 7.1.2.2, 7.2.2.1]
- atpG (MUN82_15950): ATP synthase F1 subunit gamma [K02115]
- atpH (MUN82_15960): ATP synthase F1 subunit delta [K02113]
- atpC (MUN82_13820): ATP synthase F1 subunit epsilon [K02114]
- atpB (MUN82_15975): F0F1 ATP synthase subunit A [K02108]
- MUN82_15965: F0F1 ATP synthase subunit B [K02109]
- atpE (MUN82_15970): ATP synthase F0 subunit C [K02110]
- MUN82_15935: inorganic diphosphatase [K01507; EC 3.6.1.1]
- MUN82_00600: inorganic diphosphatase [K01507; EC 3.6.1.1]
- ppk1 (MUN82_09735): polyphosphate kinase 1 [K00937; EC 2.7.4.1]
- ppk1 (MUN82_19735): polyphosphate kinase 1 [K00937; EC 2.7.4.1]

This pathway is Oxidative phosphorylation - Hymenobacter aerilatus.
KEGG pathway haei00190
Class: Metabolism > Energy metabolism

Modules complete in this genome:
- NADH:quinone oxidoreductase, prokaryotes (M00144)
- Cytochrome c oxidase, prokaryotes (M00155)
- F-type ATPase, prokaryotes and chloroplasts (M00157)
